ErbB signaling pathway - Bucephala clangula (common goldeneye)
KEGG pathway bcla04012
Organism: Bucephala clangula (common goldeneye) (Eukaryotes > Animals > Birds > Anseriformes)
Projected from a reference pathway through KEGG orthologs, so not all of it need apply to this organism.
Only part of this genome's gene assignments is listed here.
Class: Environmental Information Processing > Signal transduction

Interactions and regulation (reference wiring, genes placed by orthology):
* EGF activates EGFR.
* EGFR activates PLCG1/PLCG2/LOC308440723, LOC308452888, CRKL/CRK and SHC1 group (SHC1, SHC2, SHC3, SHC4) by phosphorylation.
* EGFR activates SRC and GRB2.
* PLCG1/PLCG2/LOC308440723 is linked to CAMK2D/CAMK2G/CAMK2A via D-myo-Inositol 1,4,5-trisphosphate.
* PLCG1/PLCG2/LOC308440723 is linked to PRKCA/PRKCB via Diacylglycerol.
* CRKL/CRK activates ABL1/ABL2.
* SHC1 group activates GRB2.
* GRB2 activates SOS1/SOS2.
* SOS1/SOS2 activates NRAS.
* NRAS activates RAF1.
* RAF1 activates MAP2K2 by phosphorylation.
* MAP2K2 activates MAPK1 by phosphorylation.
* MAPK1 activates MYC by phosphorylation.
* GRB2 activates GAB1.
* GAB1 activates PIK3CB group (PIK3CB, PIK3CA, PIK3CD, PIK3R2, PIK3R1, LOC308446889).
* PIK3CB group is linked to AKT1/AKT3 via Phosphatidylinositol-3,4,5-trisphosphate.
* AKT1/AKT3 activates MTOR by phosphorylation.
* AKT1/AKT3 inhibits GSK3B and CDKN1B by phosphorylation.
* MTOR activates RPS6KB2/RPS6KB1 by phosphorylation.
* MTOR inhibits EIF4EBP1 by phosphorylation.
* EGFR activates PLCG1/PLCG2/LOC308440723, LOC308452888 and CRKL/CRK by phosphorylation.
* EGFR activates SRC and GRB2.
* AREG activates EGFR.
* PAK2/PAK3/PAK6 acts indirectly on MAP2K4.
* MAP2K4 activates MAPK10/MAPK8/MAPK9 by phosphorylation.
* NRG2 activates ERBB3 and ERBB4.
* ERBB4 activates SHC1 group by phosphorylation.
* ERBB4 activates GRB2 and PIK3CB group.
* ERBB3 activates PIK3CB group.
* ERBB4 activates LOC308452888 by phosphorylation.
* ERBB3 activates SHC1 group by phosphorylation.
* ERBB3 activates GRB2.
* ERBB4 activates SHC1 group by phosphorylation.
* ERBB4 activates GRB2 and PIK3CB group.

Genes:
* PIK3CB (308447409): phosphatidylinositol-4,5-bisphosphate 3-kinase catalytic subunit alpha/beta/delta [K00922; EC 2.7.1.153]
* PIK3CA (308447446): phosphatidylinositol-4,5-bisphosphate 3-kinase catalytic subunit alpha/beta/delta [K00922; EC 2.7.1.153]
* PIK3CD (308452034): phosphatidylinositol-4,5-bisphosphate 3-kinase catalytic subunit alpha/beta/delta [K00922; EC 2.7.1.153]
* LOC308440723 (308440723): phosphatidylinositol phospholipase C, gamma-1 [K01116; EC 3.1.4.11]
* PLCG1 (308449967): phosphatidylinositol phospholipase C, gamma-1 [K01116; EC 3.1.4.11]
* LOC308446889 (308446889): phosphoinositide-3-kinase regulatory subunit alpha/beta/delta [K02649]
* PIK3R2 (308453398): phosphoinositide-3-kinase regulatory subunit alpha/beta/delta [K02649]
* PIK3R1 (308454916): phosphoinositide-3-kinase regulatory subunit alpha/beta/delta [K02649]
* PRKCA (308450791): classical protein kinase C alpha type [K02677; EC 2.7.11.13]
* GSK3B (308448259): glycogen synthase kinase 3 beta [K03083; EC 2.7.11.26]
* SOS1 (308440575): son of sevenless [K03099]
* SOS2 (308444961): son of sevenless [K03099]
* EGF (308442839): epidermal growth factor [K04357]
* EGFR (308443565): epidermal growth factor receptor [K04361; EC 2.7.10.1]
* GRB2 (308450923): growth factor receptor-bound protein 2 [K04364]
* RAF1 (308447770): RAF proto-oncogene serine/threonine-protein kinase [K04366; EC 2.7.11.1]
* MAP2K2 (308453367): mitogen-activated protein kinase kinase 2 [K04369; EC 2.7.12.2]
* MAPK1 (308450665): mitogen-activated protein kinase 1/3 [K04371; EC 2.7.11.24]
* MYC (308441005): Myc proto-oncogene protein [K04377]
* PAK2 (308447415): p21-activated kinase 2 [K04410; EC 2.7.11.1]
* MAP2K4 (308450842): mitogen-activated protein kinase kinase 4 [K04430; EC 2.7.12.2]
* CRKL (308450611): C-crk adapter molecule crk [K04438]
* CRK (308451569): C-crk adapter molecule crk [K04438]
* MAPK10 (308442578): mitogen-activated protein kinase 8/9/10 (c-Jun N-terminal kinase) [K04440; EC 2.7.11.24]
* MAPK8 (308446074): mitogen-activated protein kinase 8/9/10 (c-Jun N-terminal kinase) [K04440; EC 2.7.11.24]
* MAPK9 (308449251): mitogen-activated protein kinase 8/9/10 (c-Jun N-terminal kinase) [K04440; EC 2.7.11.24]
* AKT1 (308444513): RAC serine/threonine-protein kinase [K04456; EC 2.7.11.1]
* AKT3 (308456898): RAC serine/threonine-protein kinase [K04456; EC 2.7.11.1]
* CAMK2D (308443291): calcium/calmodulin-dependent protein kinase (CaM kinase) II [K04515; EC 2.7.11.17]
* CAMK2G (308446294): calcium/calmodulin-dependent protein kinase (CaM kinase) II [K04515; EC 2.7.11.17]
* CAMK2A (308449334): calcium/calmodulin-dependent protein kinase (CaM kinase) II [K04515; EC 2.7.11.17]
* RPS6KB2 (308444568): ribosomal protein S6 kinase beta [K04688; EC 2.7.11.1]
* RPS6KB1 (308451735): ribosomal protein S6 kinase beta [K04688; EC 2.7.11.1]
* ERBB3 (308453825): receptor tyrosine-protein kinase erbB-3 [K05084; EC 2.7.10.1]
* ERBB4 (308445450): receptor tyrosine-protein kinase erbB-4 [K05085; EC 2.7.10.1]
* NRG2 (308449343): neuregulin 2 [K05456]
* SRC (308449992): tyrosine-protein kinase Src [K05704; EC 2.7.10.2]
* PAK3 (308448888): p21-activated kinase 3 [K05733; EC 2.7.11.1]
* PAK6 (308444698): p21-activated kinase 6 [K05735; EC 2.7.11.1]
* PLCG2 (308448386): phosphatidylinositol phospholipase C, gamma-2 [K05859; EC 3.1.4.11]
* SHC1 (308454384): SHC-transforming protein 1 [K06279]
* ABL1 (308451355): abelson tyrosine-protein kinase 1 [K06619; EC 2.7.10.2]
* CDKN1B (308441982): cyclin-dependent kinase inhibitor 1B [K06624]
* MTOR (308451845): serine/threonine-protein kinase mTOR [K07203; EC 2.7.11.1]
* EIF4EBP1 (308453711): eukaryotic translation initiation factor 4E binding protein 1 [K07205]
* NRAS (308452780): GTPase NRas [K07828]
* ABL2 (308446875): abelson tyrosine-protein kinase 2 [K08887; EC 2.7.10.2]
* GAB1 (308442826): GRB2-associated-binding protein 1 [K09593]
* AREG (308442720): amphiregulin [K09782]
* LOC308452888 (308452888): signal transducer and activator of transcription 5B [K11224]
* SHC2 (308453322): SHC-transforming protein 2 [K17447]
* SHC3 (308455419): SHC-transforming protein 3 [K17448]
* SHC4 (308447965): SHC-transforming protein 4 [K17449]
* PRKCB (308449871): classical protein kinase C beta type [K19662; EC 2.7.11.13]
